Organism: Amycolatopsis tolypomycina. Proteins placed by automatic annotation (unreviewed entries).

Sub-pathway: L-valine from pyruvate
Step 1 of 4: acetolactate synthase (EC 2.2.1.6). Genes: SAMN04489727_2398 (A0A1H4PE58), SAMN04489727_2397 (A0A1H4PE95)
  2 pyruvate + H(+) = (2S)-2-acetolactate + CO2 [RHEA:25249]
Step 2 of 4: ketol-acid reductoisomerase (NADP(+)) (EC 1.1.1.86); ketol-acid reductoisomerase [NAD(P)(+)] (EC 1.1.1.383). Genes: ilvC (SAMN04489727_2399, A0A1H4PE69)
  (2R)-2,3-dihydroxy-3-methylbutanoate + NADP(+) = (2S)-2-acetolactate + NADPH + H(+) [RHEA:22068]
  (2R,3R)-2,3-dihydroxy-3-methylpentanoate + NADP(+) = (S)-2-ethyl-2-hydroxy-3-oxobutanoate + NADPH + H(+) [RHEA:13493]
Step 3 of 4: dihydroxy-acid dehydratase (EC 4.2.1.9). Genes: ilvD (SAMN04489727_2395, A0A1H4PF12)
  (2R)-2,3-dihydroxy-3-methylbutanoate = 3-methyl-2-oxobutanoate + H2O [RHEA:24809]
  (2R,3R)-2,3-dihydroxy-3-methylpentanoate = (S)-3-methyl-2-oxopentanoate + H2O [RHEA:27694]
Step 3 of 4: dihydroxy-acid dehydratase (EC 4.2.1.9). Genes: ilvD (SAMN04489727_7953, A0A1H5AUN2)
  (2R,3R)-2,3-dihydroxy-3-methylpentanoate = (S)-3-methyl-2-oxopentanoate + H2O [RHEA:27694]
  (2R)-2,3-dihydroxy-3-methylbutanoate = 3-methyl-2-oxobutanoate + H2O [RHEA:24809]
Step 4 of 4: branched-chain-amino-acid transaminase (EC 2.6.1.42). Genes: SAMN04489727_5336 (A0A1H4VWC9)
  L-leucine + 2-oxoglutarate = 4-methyl-2-oxopentanoate + L-glutamate [RHEA:18321]
  L-isoleucine + 2-oxoglutarate = (S)-3-methyl-2-oxopentanoate + L-glutamate [RHEA:24801]
  L-valine + 2-oxoglutarate = 3-methyl-2-oxobutanoate + L-glutamate [RHEA:24813]
Step 4 of 4: branched-chain-amino-acid transaminase (EC 2.6.1.42). Genes: ilvE (SAMN04489727_5316, A0A1H4VUA0)
  L-valine + 2-oxoglutarate = 3-methyl-2-oxobutanoate + L-glutamate [RHEA:24813]
  L-leucine + 2-oxoglutarate = 4-methyl-2-oxopentanoate + L-glutamate [RHEA:18321]
  L-isoleucine + 2-oxoglutarate = (S)-3-methyl-2-oxopentanoate + L-glutamate [RHEA:24801]
Step 4 of 4: branched-chain-amino-acid transaminase (EC 2.6.1.42). Genes: SAMN04489727_2899 (A0A1H4QIA5)
  L-valine + 2-oxoglutarate = 3-methyl-2-oxobutanoate + L-glutamate [RHEA:24813]
  L-isoleucine + 2-oxoglutarate = (S)-3-methyl-2-oxopentanoate + L-glutamate [RHEA:24801]
  L-leucine + 2-oxoglutarate = 4-methyl-2-oxopentanoate + L-glutamate [RHEA:18321]

Pathway: L-valine biosynthesis (amino-acid biosynthesis) in Amycolatopsis tolypomycina.
